A KEGG organism pathway
Organism: Pendulispora brunnea (Prokaryotes > Bacteria > Myxococcota > Pendulispora)
The steps and any description are KEGG's general ones. This genome's genes are matched to them by orthology.
Only part of this genome's gene assignments is listed here.

## Reactions
* Cholesterol => Cholest-4-en-3-one. Cholesterol + Oxygen <=> Cholest-4-en-3-one + Hydrogen peroxide (R01459, EC 1.1.3.6). Catalysed by cholesterol oxidase: LZC95_09450, LZC95_26990.
* 3-[(3aS,4S,5R,7aS)-5-Hydroxy-7a-methyl-1-oxooctahydro-1H-inden-4-yl]-3-oxopropanoyl-CoA => Acetyl-CoA + (3aS,4S,5R,7aS)-5-Hydroxy-7a-methyl-1-oxooctahydro-1H-indene-4-carboxyl-CoA. 3-[(3aS,4S,5R,7aS)-5-Hydroxy-7a-methyl-1-oxooctahydro-1H-inden-4-yl]-3-oxopropanoyl-CoA + CoA <=> (3aS,4S,5R,7aS)-5-Hydroxy-7a-methyl-1-oxooctahydro-1H-indene-4-carboxyl-CoA + Acetyl-CoA (R13479, EC 2.3.1.16). Catalysed by acetyl-CoA acyltransferase: fadI (LZC95_45610).
* 9-Carboxy-6-methyl-3,7-dioxononanoyl-CoA => Acetyl-CoA + 7-Carboxy-4-methyl-5-oxoheptanoyl-CoA. 9-Carboxy-6-methyl-3,7-dioxononanoyl-CoA + CoA <=> 7-Carboxy-4-methyl-5-oxoheptanoyl-CoA + Acetyl-CoA (R13483, EC 2.3.1.16). Catalysed by acetyl-CoA acyltransferase: fadI.
* 3,24-Dioxocholest-4-en-26-oyl-CoA => Propanoyl-CoA + 3-Oxochol-4-en-24-oyl-CoA. 3,24-Dioxocholest-4-en-26-oyl-CoA + CoA <=> 3-Oxochol-4-en-24-oyl-CoA + Propanoyl-CoA (R13467, EC 2.3.1.16). Catalysed by acetyl-CoA acyltransferase: fadI.
* 3,22-Dioxochol-4-en-24-oyl-CoA => Acetyl-CoA + 3-Oxopregnene-20-carboxyl-CoA. 3,22-Dioxochol-4-en-24-oyl-CoA + CoA <=> 3-Oxopregnene-20-carboxyl-CoA + Acetyl-CoA (R13471, EC 2.3.1.16). Catalysed by acetyl-CoA acyltransferase: fadI.

Name of this pathway: Steroid degradation - Pendulispora brunnea
KEGG pathway pbru00984
Class: Metabolism > Xenobiotics biodegradation and metabolism
